Organism: Marchantia polymorpha
Source: MapMan bin assignment (PLAZA 5.0)

Genes assigned to this bin (1):
- Mapoly0058s0036

MapMan bin: Coenzyme metabolism > prenylquinone biosynthesis > solanesyl diphosphate synthase activities > solanesyl diphosphate synthase (SPS1/2)
Identifier: 7.8.2.1
Parent bin: Coenzyme metabolism > prenylquinone biosynthesis > solanesyl diphosphate synthase activities
